Tartrate degradation in Devosia ginsengisoli

Class: Carbohydrate acid metabolism. Proteins placed by automatic annotation (unreviewed entries).

Sub-pathway: 2-hydroxy-3-oxosuccinate from L-tartrate
Step 1 of 1: tartrate dehydrogenase (EC 1.1.1.93); D-malate dehydrogenase (decarboxylating) (EC 1.1.1.83); tartrate decarboxylase (EC 4.1.1.73). Genes: FPZ08_04190 (A0A5B8LPJ8)
  (2R,3R)-tartrate + NAD(+) = 2-hydroxy-3-oxosuccinate + NADH + H(+) [RHEA:15209]
  (R)-malate + NAD(+) = pyruvate + CO2 + NADH [RHEA:18365]
  (2R,3R)-tartrate + H(+) = (R)-glycerate + CO2 [RHEA:13317]
  (2R,3S)-tartrate + NAD(+) = 2-hydroxy-3-oxosuccinate + NADH + H(+) [RHEA:16457]
  tartrate + NAD(+) = 2-hydroxy-3-oxosuccinate + NADH + H(+) [RHEA:18853]
